A KEGG organism pathway
Organism: Stakelama tenebrarum (Prokaryotes > Bacteria > Alphaproteobacteria > Stakelama)
Genes are placed on KEGG's reference pathway by orthology. The organism may not use every step.

Interactions and regulation (reference wiring, genes placed by orthology):
  Key: -> activation, -| inhibition, => induced expression, =| repressed expression, --- binding, -+- dissociation, ..> indirect effect, -/- lost interaction, ... state change.
  bla -| beta-Lactam antibiotics
  beta-Lactam antibiotics -| G5C33_00490 [mrcA]/G5C33_01100 [mrcA]/G5C33_18930 [mrcA]; mrdA; G5C33_08385 [ftsI]; the complex of G5C33_03230 [acrB] group (G5C33_03230 [acrB], G5C33_07315 [acrB], G5C33_08750 [acrB], G5C33_08790 [acrB]) + G5C33_03235 [acrA] group (G5C33_03235 [acrA], G5C33_07310 [acrA], G5C33_08755 [acrA], G5C33_08795 [acrA]) + G5C33_08770 [tolC] group (G5C33_08770 [tolC], G5C33_13160 [tolC], G5C33_08720 [oprM], G5C33_08785 [oprM])
  beta-Lactam antibiotics -> G5C33_11465 [ampG]; G5C33_16320 [oppA] group (G5C33_16320 [oppA], G5C33_00440 [oppB], G5C33_00435 [oppC], G5C33_00430 [oppF]) (indirect effect)
  beta-Lactam antibiotics -> G5C33_16360 [blaR1]
  G5C33_16360 [blaR1] -| G5C33_16365 [blaI]
  G5C33_16365 [blaI] =| bla
  G5C33_16320 [oppA] group -> nagZ (indirect effect)
  nagZ -| G5C33_16365 [blaI] (indirect effect)
  G5C33_11465 [ampG] -> nagZ (indirect effect)

Genes:
  G5C33_11465: AmpG family muropeptide MFS transporter [K08218]
  nagZ (G5C33_08485): beta-N-acetylhexosaminidase [K01207; EC 3.2.1.52]
  G5C33_16320: peptide ABC transporter substrate-binding protein [K15580]
  G5C33_00440: ABC transporter permease [K15581]
  G5C33_00435: ABC transporter permease subunit [K15582]
  G5C33_00430: ABC transporter ATP-binding protein [K10823]
  G5C33_16360: peptidase M56 [K02172]
  G5C33_16365: BlaI/MecI/CopY family transcriptional regulator [K02171]
  bla (G5C33_01885): class A beta-lactamase [K17836; EC 3.5.2.6]
  bla (G5C33_13365): class A beta-lactamase [K17836; EC 3.5.2.6]
  G5C33_03235: efflux RND transporter periplasmic adaptor subunit [K03585]
  G5C33_07310: efflux RND transporter periplasmic adaptor subunit [K03585]
  G5C33_08755: efflux RND transporter periplasmic adaptor subunit [K03585]
  G5C33_08795: efflux RND transporter periplasmic adaptor subunit [K03585]
  G5C33_03230: efflux RND transporter permease subunit [K18138]
  G5C33_07315: efflux RND transporter permease subunit [K18138]
  G5C33_08750: efflux RND transporter permease subunit [K18138]
  G5C33_08790: efflux RND transporter permease subunit [K18138]
  G5C33_08720: efflux transporter outer membrane subunit [K18139]
  G5C33_08785: efflux transporter outer membrane subunit [K18139]
  G5C33_08770: TolC family protein [K12340]
  G5C33_13160: TolC family outer membrane protein [K12340]
  G5C33_00490: penicillin-binding protein [K05366; EC 2.4.99.28, 3.4.16.4]
  G5C33_01100: PBP1A family penicillin-binding protein [K05366; EC 2.4.99.28, 3.4.16.4]
  G5C33_18930: penicillin-binding protein [K05366; EC 2.4.99.28, 3.4.16.4]
  mrdA (G5C33_11735): penicillin-binding protein 2 [K05515; EC 3.4.16.4]
  G5C33_08385: penicillin-binding protein 2 [K03587; EC 3.4.16.4]

Name of this pathway: beta-Lactam resistance - Stakelama tenebrarum
KEGG pathway spzr01501
Class: Human Diseases > Drug resistance: antimicrobial

The beta-lactam antibiotics are the most widely used group of antibiotics, which exert their effect by interfering with the structural crosslinking of peptidoglycans in bacterial cell walls. Over the past decades, a rapid increase in the number of beta-lactam-resistant clinical isolates is observed. Bacterial resistance to beta-lactam antibiotics can be achieved by any of the following strategies: producing inactivating enzymes called beta-lactamases, altering the beta-lactam targets of penicillin-binding proteins (PBPs), reducing transport of beta-lactams into the periplasmic space via changes in porins, and using the mechanisms for exclusion of beta-lactams by way of efflux pumps. Resistance may result from intrinsic properties of organisms, through gene mutations, and through plasmid- and transposon-specified genes.

Modules complete in this genome:
  beta-Lactam resistance, Bla system (M00627)
